Isopentenyl diphosphate biosynthesis via DXP pathway in Vasconcelosia minhoensis LEGE 07310

Class: Isoprenoid biosynthesis. Proteins placed by automatic annotation (unreviewed entries).

Sub-pathway: isopentenyl diphosphate from 1-deoxy-D-xylulose 5-phosphate
Step 1 of 6: 1-deoxy-D-xylulose-5-phosphate reductoisomerase (EC 1.1.1.267). Genes: dxr (IQ241_02200, A0A8J7DM85)
  2-C-methyl-D-erythritol 4-phosphate + NADP(+) = 1-deoxy-D-xylulose 5-phosphate + NADPH + H(+) [RHEA:13717]
Step 2 of 6: 2-C-methyl-D-erythritol 4-phosphate cytidylyltransferase (EC 2.7.7.60). Genes: ispD (IQ241_02450, A0A8J7AK49)
  2-C-methyl-D-erythritol 4-phosphate + CTP + H(+) = 4-CDP-2-C-methyl-D-erythritol + diphosphate [RHEA:13429]
Step 3 of 6: 4-(cytidine 5'-diphospho)-2-C-methyl-D-erythritol kinase (EC 2.7.1.148). Genes: ispE (IQ241_14190, A0A8J7AFR9)
  4-CDP-2-C-methyl-D-erythritol + ATP = 4-CDP-2-C-methyl-D-erythritol 2-phosphate + ADP + H(+) [RHEA:18437]
Step 4 of 6: 2-C-methyl-D-erythritol 2,4-cyclodiphosphate synthase (EC 4.6.1.12). Genes: ispF (IQ241_16325, A0A8J7APC8)
  4-CDP-2-C-methyl-D-erythritol 2-phosphate = 2-C-methyl-D-erythritol 2,4-cyclic diphosphate + CMP [RHEA:23864]
Step 5 of 6: (E)-4-hydroxy-3-methylbut-2-enyl-diphosphate synthase (ferredoxin) (EC 1.17.7.1). Genes: ispG (IQ241_06955, A0A8J7AWD3)
  (2E)-4-hydroxy-3-methylbut-2-enyl diphosphate + 2 oxidized [2Fe-2S]-[ferredoxin] + H2O = 2-C-methyl-D-erythritol 2,4-cyclic diphosphate + 2 reduced [2Fe-2S]-[ferredoxin] + H(+) [RHEA:26119]
Step 6 of 6: 4-hydroxy-3-methylbut-2-enyl diphosphate reductase (EC 1.17.7.4). Genes: ispH (IQ241_24120, A0A8J7AJQ5)
  isopentenyl diphosphate + 2 oxidized [2Fe-2S]-[ferredoxin] + H2O = (2E)-4-hydroxy-3-methylbut-2-enyl diphosphate + 2 reduced [2Fe-2S]-[ferredoxin] + 2 H(+) [RHEA:24488]
  dimethylallyl diphosphate + 2 oxidized [2Fe-2S]-[ferredoxin] + H2O = (2E)-4-hydroxy-3-methylbut-2-enyl diphosphate + 2 reduced [2Fe-2S]-[ferredoxin] + 2 H(+) [RHEA:24825]
